Fatty acid beta-oxidation in Cyprinus carpio (part 2 of 2)

Class: Lipid metabolism. Proteins placed by automatic annotation (unreviewed entries).

Member: enoyl-CoA hydratase (EC 4.2.1.17); long-chain-3-hydroxyacyl-CoA dehydrogenase (EC 1.1.1.211). Genes: ENSCCRG00010015395.1 (A0A8C1QFP0)
  a (3S)-3-hydroxyacyl-CoA = a (2E)-enoyl-CoA + H2O [RHEA:16105]
  a 4-saturated-(3S)-3-hydroxyacyl-CoA = a (3E)-enoyl-CoA + H2O [RHEA:20724]
  (3S)-hydroxyhexadecanoyl-CoA + NAD(+) = 3-oxohexadecanoyl-CoA + NADH + H(+) [RHEA:31159]
  (3S)-hydroxydecanoyl-CoA + NAD(+) = 3-oxodecanoyl-CoA + NADH + H(+) [RHEA:31187]
  (3S)-hydroxyhexadecanoyl-CoA = (2E)-hexadecenoyl-CoA + H2O [RHEA:31163]
  (3S)-hydroxyoctanoyl-CoA + NAD(+) = 3-oxooctanoyl-CoA + NADH + H(+) [RHEA:31195]
  (3S)-hydroxyoctanoyl-CoA = (2E)-octenoyl-CoA + H2O [RHEA:31199]
  (3S)-3-hydroxydodecanoyl-CoA = (2E)-dodecenoyl-CoA + H2O [RHEA:31075]
  (3S)-hydroxytetradecanoyl-CoA + NAD(+) = 3-oxotetradecanoyl-CoA + NADH + H(+) [RHEA:31167]
  (3S)-3-hydroxydodecanoyl-CoA + NAD(+) = 3-oxododecanoyl-CoA + NADH + H(+) [RHEA:31179]
  1'-[1,2-di-(9Z,12Z-octadecadienoyl)-sn-glycero-3-phospho]-3'-[1-(9Z,12Z-octadecadienoyl)-sn-glycero-3-phospho]-glycerol + hexadecanoyl-CoA = 1'-[1,2-di-(9Z,12Z-octadecadienoyl)-sn-glycero-3-phospho]-3'-[1-(9Z,12Z-octadecadienoyl)-2-hexadecanoyl-sn-glycero-3-phospho]-glycerol + CoA [RHEA:43680]
  1'-[1,2-di-(9Z,12Z-octadecadienoyl)-sn-glycero-3-phospho]-3'-[1-(9Z,12Z-octadecadienoyl)-sn-glycero-3-phospho]-glycerol + (9Z)-octadecenoyl-CoA = 1'-[1,2-di-(9Z,12Z-octadecadienoyl)-sn-glycero-3-phospho]-3'-[1-(9Z,12Z-octadecadienoyl)-2-(9Z-octadecenoyl)-sn-glycero-3-phospho]-glycerol + CoA [RHEA:43676]
  a long-chain (3S)-3-hydroxy fatty acyl-CoA + NAD(+) = a long-chain 3-oxo-fatty acyl-CoA + NADH + H(+) [RHEA:52656]
  1'-[1,2-di-(9Z,12Z-octadecadienoyl)-sn-glycero-3-phospho]-3'-[1-(9Z,12Z-octadecadienoyl)-sn-glycero-3-phospho]-glycerol + (9Z,12Z)-octadecadienoyl-CoA = 1',3'-bis-[1,2-di-(9Z,12Z-octadecadienoyl)-sn-glycero-3-phospho]-glycerol + CoA [RHEA:43672]
Member: enoyl-CoA hydratase (EC 4.2.1.17); long-chain-3-hydroxyacyl-CoA dehydrogenase (EC 1.1.1.211). Genes: ENSCCRG00010005777.1 (A0A8C1IM13), LOC109061329 (A0A8C1JNS1)
  a (3S)-3-hydroxyacyl-CoA = a (2E)-enoyl-CoA + H2O [RHEA:16105]
  a 4-saturated-(3S)-3-hydroxyacyl-CoA = a (3E)-enoyl-CoA + H2O [RHEA:20724]
  (3S)-hydroxyhexadecanoyl-CoA + NAD(+) = 3-oxohexadecanoyl-CoA + NADH + H(+) [RHEA:31159]
  (3S)-hydroxydecanoyl-CoA + NAD(+) = 3-oxodecanoyl-CoA + NADH + H(+) [RHEA:31187]
  (3S)-hydroxyhexadecanoyl-CoA = (2E)-hexadecenoyl-CoA + H2O [RHEA:31163]
  (3S)-hydroxyoctanoyl-CoA + NAD(+) = 3-oxooctanoyl-CoA + NADH + H(+) [RHEA:31195]
  (3S)-hydroxyoctanoyl-CoA = (2E)-octenoyl-CoA + H2O [RHEA:31199]
  (3S)-3-hydroxydodecanoyl-CoA + NAD(+) = 3-oxododecanoyl-CoA + NADH + H(+) [RHEA:31179]
  (3S)-3-hydroxydodecanoyl-CoA = (2E)-dodecenoyl-CoA + H2O [RHEA:31075]
  (3S)-hydroxytetradecanoyl-CoA + NAD(+) = 3-oxotetradecanoyl-CoA + NADH + H(+) [RHEA:31167]
  1'-[1,2-di-(9Z,12Z-octadecadienoyl)-sn-glycero-3-phospho]-3'-[1-(9Z,12Z-octadecadienoyl)-sn-glycero-3-phospho]-glycerol + hexadecanoyl-CoA = 1'-[1,2-di-(9Z,12Z-octadecadienoyl)-sn-glycero-3-phospho]-3'-[1-(9Z,12Z-octadecadienoyl)-2-hexadecanoyl-sn-glycero-3-phospho]-glycerol + CoA [RHEA:43680]
  1'-[1,2-di-(9Z,12Z-octadecadienoyl)-sn-glycero-3-phospho]-3'-[1-(9Z,12Z-octadecadienoyl)-sn-glycero-3-phospho]-glycerol + (9Z,12Z)-octadecadienoyl-CoA = 1',3'-bis-[1,2-di-(9Z,12Z-octadecadienoyl)-sn-glycero-3-phospho]-glycerol + CoA [RHEA:43672]
  1'-[1,2-di-(9Z,12Z-octadecadienoyl)-sn-glycero-3-phospho]-3'-[1-(9Z,12Z-octadecadienoyl)-sn-glycero-3-phospho]-glycerol + (9Z)-octadecenoyl-CoA = 1'-[1,2-di-(9Z,12Z-octadecadienoyl)-sn-glycero-3-phospho]-3'-[1-(9Z,12Z-octadecadienoyl)-2-(9Z-octadecenoyl)-sn-glycero-3-phospho]-glycerol + CoA [RHEA:43676]
  a long-chain (3S)-3-hydroxy fatty acyl-CoA + NAD(+) = a long-chain 3-oxo-fatty acyl-CoA + NADH + H(+) [RHEA:52656]
Member: enoyl-CoA hydratase (EC 4.2.1.17); long-chain-3-hydroxyacyl-CoA dehydrogenase (EC 1.1.1.211). Genes: LOC109061329 (A0A8C1JPV7), ENSCCRG00010015395.1 (A0A8C1JSU5)
  a (3S)-3-hydroxyacyl-CoA = a (2E)-enoyl-CoA + H2O [RHEA:16105]
  a 4-saturated-(3S)-3-hydroxyacyl-CoA = a (3E)-enoyl-CoA + H2O [RHEA:20724]
  (3S)-hydroxyhexadecanoyl-CoA + NAD(+) = 3-oxohexadecanoyl-CoA + NADH + H(+) [RHEA:31159]
  (3S)-hydroxydecanoyl-CoA + NAD(+) = 3-oxodecanoyl-CoA + NADH + H(+) [RHEA:31187]
  (3S)-hydroxyoctanoyl-CoA + NAD(+) = 3-oxooctanoyl-CoA + NADH + H(+) [RHEA:31195]
  (3S)-hydroxyhexadecanoyl-CoA = (2E)-hexadecenoyl-CoA + H2O [RHEA:31163]
  (3S)-3-hydroxydodecanoyl-CoA = (2E)-dodecenoyl-CoA + H2O [RHEA:31075]
  (3S)-hydroxyoctanoyl-CoA = (2E)-octenoyl-CoA + H2O [RHEA:31199]
  (3S)-hydroxytetradecanoyl-CoA + NAD(+) = 3-oxotetradecanoyl-CoA + NADH + H(+) [RHEA:31167]
  (3S)-3-hydroxydodecanoyl-CoA + NAD(+) = 3-oxododecanoyl-CoA + NADH + H(+) [RHEA:31179]
  1'-[1,2-di-(9Z,12Z-octadecadienoyl)-sn-glycero-3-phospho]-3'-[1-(9Z,12Z-octadecadienoyl)-sn-glycero-3-phospho]-glycerol + hexadecanoyl-CoA = 1'-[1,2-di-(9Z,12Z-octadecadienoyl)-sn-glycero-3-phospho]-3'-[1-(9Z,12Z-octadecadienoyl)-2-hexadecanoyl-sn-glycero-3-phospho]-glycerol + CoA [RHEA:43680]
  1'-[1,2-di-(9Z,12Z-octadecadienoyl)-sn-glycero-3-phospho]-3'-[1-(9Z,12Z-octadecadienoyl)-sn-glycero-3-phospho]-glycerol + (9Z,12Z)-octadecadienoyl-CoA = 1',3'-bis-[1,2-di-(9Z,12Z-octadecadienoyl)-sn-glycero-3-phospho]-glycerol + CoA [RHEA:43672]
  1'-[1,2-di-(9Z,12Z-octadecadienoyl)-sn-glycero-3-phospho]-3'-[1-(9Z,12Z-octadecadienoyl)-sn-glycero-3-phospho]-glycerol + (9Z)-octadecenoyl-CoA = 1'-[1,2-di-(9Z,12Z-octadecadienoyl)-sn-glycero-3-phospho]-3'-[1-(9Z,12Z-octadecadienoyl)-2-(9Z-octadecenoyl)-sn-glycero-3-phospho]-glycerol + CoA [RHEA:43676]
  a long-chain (3S)-3-hydroxy fatty acyl-CoA + NAD(+) = a long-chain 3-oxo-fatty acyl-CoA + NADH + H(+) [RHEA:52656]
Member: enoyl-CoA hydratase (EC 4.2.1.17); long-chain-3-hydroxyacyl-CoA dehydrogenase (EC 1.1.1.211). Genes: ENSCCRG00010005777.1 (A0A8C1IM34)
  a (3S)-3-hydroxyacyl-CoA = a (2E)-enoyl-CoA + H2O [RHEA:16105]
  a 4-saturated-(3S)-3-hydroxyacyl-CoA = a (3E)-enoyl-CoA + H2O [RHEA:20724]
  (3S)-hydroxyhexadecanoyl-CoA + NAD(+) = 3-oxohexadecanoyl-CoA + NADH + H(+) [RHEA:31159]
  (3S)-hydroxydecanoyl-CoA + NAD(+) = 3-oxodecanoyl-CoA + NADH + H(+) [RHEA:31187]
  (3S)-hydroxyoctanoyl-CoA + NAD(+) = 3-oxooctanoyl-CoA + NADH + H(+) [RHEA:31195]
  (3S)-hydroxyhexadecanoyl-CoA = (2E)-hexadecenoyl-CoA + H2O [RHEA:31163]
  (3S)-3-hydroxydodecanoyl-CoA = (2E)-dodecenoyl-CoA + H2O [RHEA:31075]
  (3S)-hydroxyoctanoyl-CoA = (2E)-octenoyl-CoA + H2O [RHEA:31199]
  (3S)-hydroxytetradecanoyl-CoA + NAD(+) = 3-oxotetradecanoyl-CoA + NADH + H(+) [RHEA:31167]
  (3S)-3-hydroxydodecanoyl-CoA + NAD(+) = 3-oxododecanoyl-CoA + NADH + H(+) [RHEA:31179]
  1'-[1,2-di-(9Z,12Z-octadecadienoyl)-sn-glycero-3-phospho]-3'-[1-(9Z,12Z-octadecadienoyl)-sn-glycero-3-phospho]-glycerol + hexadecanoyl-CoA = 1'-[1,2-di-(9Z,12Z-octadecadienoyl)-sn-glycero-3-phospho]-3'-[1-(9Z,12Z-octadecadienoyl)-2-hexadecanoyl-sn-glycero-3-phospho]-glycerol + CoA [RHEA:43680]
  a long-chain (3S)-3-hydroxy fatty acyl-CoA + NAD(+) = a long-chain 3-oxo-fatty acyl-CoA + NADH + H(+) [RHEA:52656]
  1'-[1,2-di-(9Z,12Z-octadecadienoyl)-sn-glycero-3-phospho]-3'-[1-(9Z,12Z-octadecadienoyl)-sn-glycero-3-phospho]-glycerol + (9Z)-octadecenoyl-CoA = 1'-[1,2-di-(9Z,12Z-octadecadienoyl)-sn-glycero-3-phospho]-3'-[1-(9Z,12Z-octadecadienoyl)-2-(9Z-octadecenoyl)-sn-glycero-3-phospho]-glycerol + CoA [RHEA:43676]
  1'-[1,2-di-(9Z,12Z-octadecadienoyl)-sn-glycero-3-phospho]-3'-[1-(9Z,12Z-octadecadienoyl)-sn-glycero-3-phospho]-glycerol + (9Z,12Z)-octadecadienoyl-CoA = 1',3'-bis-[1,2-di-(9Z,12Z-octadecadienoyl)-sn-glycero-3-phospho]-glycerol + CoA [RHEA:43672]
Member: enoyl-CoA hydratase (EC 4.2.1.17); long-chain-3-hydroxyacyl-CoA dehydrogenase (EC 1.1.1.211). Genes: ENSCCRG00010005777.1 (A0A8C1ILJ6)
  a (3S)-3-hydroxyacyl-CoA = a (2E)-enoyl-CoA + H2O [RHEA:16105]
  a 4-saturated-(3S)-3-hydroxyacyl-CoA = a (3E)-enoyl-CoA + H2O [RHEA:20724]
  (3S)-hydroxyhexadecanoyl-CoA + NAD(+) = 3-oxohexadecanoyl-CoA + NADH + H(+) [RHEA:31159]
  (3S)-hydroxydecanoyl-CoA + NAD(+) = 3-oxodecanoyl-CoA + NADH + H(+) [RHEA:31187]
  (3S)-hydroxyoctanoyl-CoA + NAD(+) = 3-oxooctanoyl-CoA + NADH + H(+) [RHEA:31195]
  (3S)-hydroxyhexadecanoyl-CoA = (2E)-hexadecenoyl-CoA + H2O [RHEA:31163]
  (3S)-hydroxytetradecanoyl-CoA + NAD(+) = 3-oxotetradecanoyl-CoA + NADH + H(+) [RHEA:31167]
  (3S)-3-hydroxydodecanoyl-CoA = (2E)-dodecenoyl-CoA + H2O [RHEA:31075]
  (3S)-3-hydroxydodecanoyl-CoA + NAD(+) = 3-oxododecanoyl-CoA + NADH + H(+) [RHEA:31179]
  (3S)-hydroxyoctanoyl-CoA = (2E)-octenoyl-CoA + H2O [RHEA:31199]
  1'-[1,2-di-(9Z,12Z-octadecadienoyl)-sn-glycero-3-phospho]-3'-[1-(9Z,12Z-octadecadienoyl)-sn-glycero-3-phospho]-glycerol + (9Z,12Z)-octadecadienoyl-CoA = 1',3'-bis-[1,2-di-(9Z,12Z-octadecadienoyl)-sn-glycero-3-phospho]-glycerol + CoA [RHEA:43672]
  1'-[1,2-di-(9Z,12Z-octadecadienoyl)-sn-glycero-3-phospho]-3'-[1-(9Z,12Z-octadecadienoyl)-sn-glycero-3-phospho]-glycerol + hexadecanoyl-CoA = 1'-[1,2-di-(9Z,12Z-octadecadienoyl)-sn-glycero-3-phospho]-3'-[1-(9Z,12Z-octadecadienoyl)-2-hexadecanoyl-sn-glycero-3-phospho]-glycerol + CoA [RHEA:43680]
  a long-chain (3S)-3-hydroxy fatty acyl-CoA + NAD(+) = a long-chain 3-oxo-fatty acyl-CoA + NADH + H(+) [RHEA:52656]
  1'-[1,2-di-(9Z,12Z-octadecadienoyl)-sn-glycero-3-phospho]-3'-[1-(9Z,12Z-octadecadienoyl)-sn-glycero-3-phospho]-glycerol + (9Z)-octadecenoyl-CoA = 1'-[1,2-di-(9Z,12Z-octadecadienoyl)-sn-glycero-3-phospho]-3'-[1-(9Z,12Z-octadecadienoyl)-2-(9Z-octadecenoyl)-sn-glycero-3-phospho]-glycerol + CoA [RHEA:43676]
Member: enoyl-CoA hydratase (EC 4.2.1.17); long-chain-3-hydroxyacyl-CoA dehydrogenase (EC 1.1.1.211). Genes: ENSCCRG00010005777.1 (A0A8C1Q7A0)
  a (3S)-3-hydroxyacyl-CoA = a (2E)-enoyl-CoA + H2O [RHEA:16105]
  a 4-saturated-(3S)-3-hydroxyacyl-CoA = a (3E)-enoyl-CoA + H2O [RHEA:20724]
  (3S)-hydroxyhexadecanoyl-CoA + NAD(+) = 3-oxohexadecanoyl-CoA + NADH + H(+) [RHEA:31159]
  (3S)-hydroxydecanoyl-CoA + NAD(+) = 3-oxodecanoyl-CoA + NADH + H(+) [RHEA:31187]
  (3S)-hydroxyoctanoyl-CoA + NAD(+) = 3-oxooctanoyl-CoA + NADH + H(+) [RHEA:31195]
  (3S)-hydroxyhexadecanoyl-CoA = (2E)-hexadecenoyl-CoA + H2O [RHEA:31163]
  (3S)-hydroxytetradecanoyl-CoA + NAD(+) = 3-oxotetradecanoyl-CoA + NADH + H(+) [RHEA:31167]
  (3S)-3-hydroxydodecanoyl-CoA = (2E)-dodecenoyl-CoA + H2O [RHEA:31075]
  (3S)-hydroxyoctanoyl-CoA = (2E)-octenoyl-CoA + H2O [RHEA:31199]
  (3S)-3-hydroxydodecanoyl-CoA + NAD(+) = 3-oxododecanoyl-CoA + NADH + H(+) [RHEA:31179]
  1'-[1,2-di-(9Z,12Z-octadecadienoyl)-sn-glycero-3-phospho]-3'-[1-(9Z,12Z-octadecadienoyl)-sn-glycero-3-phospho]-glycerol + (9Z)-octadecenoyl-CoA = 1'-[1,2-di-(9Z,12Z-octadecadienoyl)-sn-glycero-3-phospho]-3'-[1-(9Z,12Z-octadecadienoyl)-2-(9Z-octadecenoyl)-sn-glycero-3-phospho]-glycerol + CoA [RHEA:43676]
  1'-[1,2-di-(9Z,12Z-octadecadienoyl)-sn-glycero-3-phospho]-3'-[1-(9Z,12Z-octadecadienoyl)-sn-glycero-3-phospho]-glycerol + hexadecanoyl-CoA = 1'-[1,2-di-(9Z,12Z-octadecadienoyl)-sn-glycero-3-phospho]-3'-[1-(9Z,12Z-octadecadienoyl)-2-hexadecanoyl-sn-glycero-3-phospho]-glycerol + CoA [RHEA:43680]
  1'-[1,2-di-(9Z,12Z-octadecadienoyl)-sn-glycero-3-phospho]-3'-[1-(9Z,12Z-octadecadienoyl)-sn-glycero-3-phospho]-glycerol + (9Z,12Z)-octadecadienoyl-CoA = 1',3'-bis-[1,2-di-(9Z,12Z-octadecadienoyl)-sn-glycero-3-phospho]-glycerol + CoA [RHEA:43672]
  a long-chain (3S)-3-hydroxy fatty acyl-CoA + NAD(+) = a long-chain 3-oxo-fatty acyl-CoA + NADH + H(+) [RHEA:52656]
Member: enoyl-CoA hydratase (EC 4.2.1.17); long-chain-3-hydroxyacyl-CoA dehydrogenase (EC 1.1.1.211). Genes: LOC109061329 (A0A8C1QEW2)
  a (3S)-3-hydroxyacyl-CoA = a (2E)-enoyl-CoA + H2O [RHEA:16105]
  a 4-saturated-(3S)-3-hydroxyacyl-CoA = a (3E)-enoyl-CoA + H2O [RHEA:20724]
  (3S)-hydroxyhexadecanoyl-CoA + NAD(+) = 3-oxohexadecanoyl-CoA + NADH + H(+) [RHEA:31159]
  (3S)-hydroxydecanoyl-CoA + NAD(+) = 3-oxodecanoyl-CoA + NADH + H(+) [RHEA:31187]
  (3S)-hydroxyoctanoyl-CoA + NAD(+) = 3-oxooctanoyl-CoA + NADH + H(+) [RHEA:31195]
  (3S)-hydroxyhexadecanoyl-CoA = (2E)-hexadecenoyl-CoA + H2O [RHEA:31163]
  (3S)-hydroxyoctanoyl-CoA = (2E)-octenoyl-CoA + H2O [RHEA:31199]
  (3S)-hydroxytetradecanoyl-CoA + NAD(+) = 3-oxotetradecanoyl-CoA + NADH + H(+) [RHEA:31167]
  (3S)-3-hydroxydodecanoyl-CoA + NAD(+) = 3-oxododecanoyl-CoA + NADH + H(+) [RHEA:31179]
  (3S)-3-hydroxydodecanoyl-CoA = (2E)-dodecenoyl-CoA + H2O [RHEA:31075]
  1'-[1,2-di-(9Z,12Z-octadecadienoyl)-sn-glycero-3-phospho]-3'-[1-(9Z,12Z-octadecadienoyl)-sn-glycero-3-phospho]-glycerol + (9Z)-octadecenoyl-CoA = 1'-[1,2-di-(9Z,12Z-octadecadienoyl)-sn-glycero-3-phospho]-3'-[1-(9Z,12Z-octadecadienoyl)-2-(9Z-octadecenoyl)-sn-glycero-3-phospho]-glycerol + CoA [RHEA:43676]
  1'-[1,2-di-(9Z,12Z-octadecadienoyl)-sn-glycero-3-phospho]-3'-[1-(9Z,12Z-octadecadienoyl)-sn-glycero-3-phospho]-glycerol + hexadecanoyl-CoA = 1'-[1,2-di-(9Z,12Z-octadecadienoyl)-sn-glycero-3-phospho]-3'-[1-(9Z,12Z-octadecadienoyl)-2-hexadecanoyl-sn-glycero-3-phospho]-glycerol + CoA [RHEA:43680]
  1'-[1,2-di-(9Z,12Z-octadecadienoyl)-sn-glycero-3-phospho]-3'-[1-(9Z,12Z-octadecadienoyl)-sn-glycero-3-phospho]-glycerol + (9Z,12Z)-octadecadienoyl-CoA = 1',3'-bis-[1,2-di-(9Z,12Z-octadecadienoyl)-sn-glycero-3-phospho]-glycerol + CoA [RHEA:43672]
  a long-chain (3S)-3-hydroxy fatty acyl-CoA + NAD(+) = a long-chain 3-oxo-fatty acyl-CoA + NADH + H(+) [RHEA:52656]
Member: enoyl-CoA hydratase (EC 4.2.1.17); long-chain-3-hydroxyacyl-CoA dehydrogenase (EC 1.1.1.211). Genes: ENSCCRG00010005777.1 (A0A8C1ILZ6)
  a (3S)-3-hydroxyacyl-CoA = a (2E)-enoyl-CoA + H2O [RHEA:16105]
  a 4-saturated-(3S)-3-hydroxyacyl-CoA = a (3E)-enoyl-CoA + H2O [RHEA:20724]
  (3S)-hydroxyhexadecanoyl-CoA + NAD(+) = 3-oxohexadecanoyl-CoA + NADH + H(+) [RHEA:31159]
  (3S)-hydroxydecanoyl-CoA + NAD(+) = 3-oxodecanoyl-CoA + NADH + H(+) [RHEA:31187]
  (3S)-hydroxyoctanoyl-CoA + NAD(+) = 3-oxooctanoyl-CoA + NADH + H(+) [RHEA:31195]
  (3S)-hydroxyhexadecanoyl-CoA = (2E)-hexadecenoyl-CoA + H2O [RHEA:31163]
  (3S)-hydroxyoctanoyl-CoA = (2E)-octenoyl-CoA + H2O [RHEA:31199]
  (3S)-3-hydroxydodecanoyl-CoA + NAD(+) = 3-oxododecanoyl-CoA + NADH + H(+) [RHEA:31179]
  (3S)-3-hydroxydodecanoyl-CoA = (2E)-dodecenoyl-CoA + H2O [RHEA:31075]
  (3S)-hydroxytetradecanoyl-CoA + NAD(+) = 3-oxotetradecanoyl-CoA + NADH + H(+) [RHEA:31167]
  1'-[1,2-di-(9Z,12Z-octadecadienoyl)-sn-glycero-3-phospho]-3'-[1-(9Z,12Z-octadecadienoyl)-sn-glycero-3-phospho]-glycerol + (9Z)-octadecenoyl-CoA = 1'-[1,2-di-(9Z,12Z-octadecadienoyl)-sn-glycero-3-phospho]-3'-[1-(9Z,12Z-octadecadienoyl)-2-(9Z-octadecenoyl)-sn-glycero-3-phospho]-glycerol + CoA [RHEA:43676]
  1'-[1,2-di-(9Z,12Z-octadecadienoyl)-sn-glycero-3-phospho]-3'-[1-(9Z,12Z-octadecadienoyl)-sn-glycero-3-phospho]-glycerol + hexadecanoyl-CoA = 1'-[1,2-di-(9Z,12Z-octadecadienoyl)-sn-glycero-3-phospho]-3'-[1-(9Z,12Z-octadecadienoyl)-2-hexadecanoyl-sn-glycero-3-phospho]-glycerol + CoA [RHEA:43680]
  1'-[1,2-di-(9Z,12Z-octadecadienoyl)-sn-glycero-3-phospho]-3'-[1-(9Z,12Z-octadecadienoyl)-sn-glycero-3-phospho]-glycerol + (9Z,12Z)-octadecadienoyl-CoA = 1',3'-bis-[1,2-di-(9Z,12Z-octadecadienoyl)-sn-glycero-3-phospho]-glycerol + CoA [RHEA:43672]
  a long-chain (3S)-3-hydroxy fatty acyl-CoA + NAD(+) = a long-chain 3-oxo-fatty acyl-CoA + NADH + H(+) [RHEA:52656]
Member: carnitine O-octanoyltransferase (EC 2.3.1.137). Genes: LOC109082828 (A0A8C1IT79), ENSCCRG00010013213.1 (A0A8C1JDP0)
  octanoyl-CoA + (R)-carnitine = O-octanoyl-(R)-carnitine + CoA [RHEA:17177]
  4,8-dimethylnonanoyl-CoA + (R)-carnitine = O-4,8-dimethylnonanoyl-(R)-carnitine + CoA [RHEA:44860]
Member: 3-hydroxyacyl-CoA dehydrogenase (EC 1.1.1.35); enoyl-CoA hydratase (EC 4.2.1.17); Delta(3)-Delta(2)-enoyl-CoA isomerase (EC 5.3.3.8). Genes: ENSCCRG00010013462.1 (A0A8C1JEW4)
  a (3S)-3-hydroxyacyl-CoA + NAD(+) = a 3-oxoacyl-CoA + NADH + H(+) [RHEA:22432]
  a 4-saturated-(3S)-3-hydroxyacyl-CoA = a (3E)-enoyl-CoA + H2O [RHEA:20724]
  a (3E)-enoyl-CoA = a 4-saturated (2E)-enoyl-CoA [RHEA:45228]
  a (3Z)-enoyl-CoA = a 4-saturated (2E)-enoyl-CoA [RHEA:45900]
  (3S)-hydroxyhexadecanoyl-CoA + NAD(+) = 3-oxohexadecanoyl-CoA + NADH + H(+) [RHEA:31159]
  (3S)-hydroxyhexanoyl-CoA = (2E)-hexenoyl-CoA + H2O [RHEA:30547]
  (3S)-hydroxydecanoyl-CoA = (2E)-decenoyl-CoA + H2O [RHEA:31191]
  (3S)-hydroxydecanoyl-CoA + NAD(+) = 3-oxodecanoyl-CoA + NADH + H(+) [RHEA:31187]
  (3E)-decenoyl-CoA = (2E)-decenoyl-CoA [RHEA:45752]
  (3E)-hexenoyl-CoA = (2E)-hexenoyl-CoA [RHEA:45736]
  (3S)-hydroxyhexadecanoyl-CoA = (2E)-hexadecenoyl-CoA + H2O [RHEA:31163]
  (3Z)-hexenoyl-CoA = (2E)-hexenoyl-CoA [RHEA:45748]
  (3E,5Z)-octadienoyl-CoA = (2E,5Z)-octadienoyl-CoA [RHEA:49932]
  (3E,5Z)-tetradecadienoyl-CoA = (2E,5Z)-tetradecadienoyl-CoA [RHEA:47464]
  (2S,3S)-3-hydroxy-2-methylbutanoyl-CoA = (2E)-2-methylbut-2-enoyl-CoA + H2O [RHEA:31119]
  (3S)-hydroxyhexadecanedioyl-CoA + NAD(+) = 3-oxohexadecanedioyl-CoA + NADH + H(+) [RHEA:40267]
  (2E)-hexadecenedioyl-CoA + H2O = (3S)-hydroxyhexadecanedioyl-CoA [RHEA:40259]
Member: 3-hydroxyacyl-CoA dehydrogenase (EC 1.1.1.35); enoyl-CoA hydratase (EC 4.2.1.17); Delta(3)-Delta(2)-enoyl-CoA isomerase (EC 5.3.3.8). Genes: ENSCCRG00010013462.1 (A0A8C1JHN4)
  a (3S)-3-hydroxyacyl-CoA + NAD(+) = a 3-oxoacyl-CoA + NADH + H(+) [RHEA:22432]
  a 4-saturated-(3S)-3-hydroxyacyl-CoA = a (3E)-enoyl-CoA + H2O [RHEA:20724]
  a (3E)-enoyl-CoA = a 4-saturated (2E)-enoyl-CoA [RHEA:45228]
  a (3Z)-enoyl-CoA = a 4-saturated (2E)-enoyl-CoA [RHEA:45900]
  (3S)-hydroxyhexadecanoyl-CoA + NAD(+) = 3-oxohexadecanoyl-CoA + NADH + H(+) [RHEA:31159]
  (3S)-hydroxyhexanoyl-CoA = (2E)-hexenoyl-CoA + H2O [RHEA:30547]
  (3S)-hydroxydecanoyl-CoA = (2E)-decenoyl-CoA + H2O [RHEA:31191]
  (3S)-hydroxydecanoyl-CoA + NAD(+) = 3-oxodecanoyl-CoA + NADH + H(+) [RHEA:31187]
  (3E)-decenoyl-CoA = (2E)-decenoyl-CoA [RHEA:45752]
  (3E)-hexenoyl-CoA = (2E)-hexenoyl-CoA [RHEA:45736]
  (3S)-hydroxyhexadecanoyl-CoA = (2E)-hexadecenoyl-CoA + H2O [RHEA:31163]
  (3E,5Z)-tetradecadienoyl-CoA = (2E,5Z)-tetradecadienoyl-CoA [RHEA:47464]
  (3Z)-hexenoyl-CoA = (2E)-hexenoyl-CoA [RHEA:45748]
  (3E,5Z)-octadienoyl-CoA = (2E,5Z)-octadienoyl-CoA [RHEA:49932]
  (2E)-hexadecenedioyl-CoA + H2O = (3S)-hydroxyhexadecanedioyl-CoA [RHEA:40259]
  (3S)-hydroxyhexadecanedioyl-CoA + NAD(+) = 3-oxohexadecanedioyl-CoA + NADH + H(+) [RHEA:40267]
  (2S,3S)-3-hydroxy-2-methylbutanoyl-CoA = (2E)-2-methylbut-2-enoyl-CoA + H2O [RHEA:31119]
Member: 3-hydroxyacyl-CoA dehydrogenase (EC 1.1.1.35); enoyl-CoA hydratase (EC 4.2.1.17); Delta(3)-Delta(2)-enoyl-CoA isomerase (EC 5.3.3.8). Genes: ENSCCRG00010013462.1 (A0A8C1JFZ9)
  a (3S)-3-hydroxyacyl-CoA + NAD(+) = a 3-oxoacyl-CoA + NADH + H(+) [RHEA:22432]
  a 4-saturated-(3S)-3-hydroxyacyl-CoA = a (3E)-enoyl-CoA + H2O [RHEA:20724]
  a (3E)-enoyl-CoA = a 4-saturated (2E)-enoyl-CoA [RHEA:45228]
  a (3Z)-enoyl-CoA = a 4-saturated (2E)-enoyl-CoA [RHEA:45900]
  (3S)-hydroxyhexadecanoyl-CoA + NAD(+) = 3-oxohexadecanoyl-CoA + NADH + H(+) [RHEA:31159]
  (3S)-hydroxyhexanoyl-CoA = (2E)-hexenoyl-CoA + H2O [RHEA:30547]
  (3S)-hydroxydecanoyl-CoA = (2E)-decenoyl-CoA + H2O [RHEA:31191]
  (3S)-hydroxydecanoyl-CoA + NAD(+) = 3-oxodecanoyl-CoA + NADH + H(+) [RHEA:31187]
  (3E)-decenoyl-CoA = (2E)-decenoyl-CoA [RHEA:45752]
  (3E)-hexenoyl-CoA = (2E)-hexenoyl-CoA [RHEA:45736]
  (3S)-hydroxyhexadecanoyl-CoA = (2E)-hexadecenoyl-CoA + H2O [RHEA:31163]
  (3E,5Z)-octadienoyl-CoA = (2E,5Z)-octadienoyl-CoA [RHEA:49932]
  (3Z)-hexenoyl-CoA = (2E)-hexenoyl-CoA [RHEA:45748]
  (3E,5Z)-tetradecadienoyl-CoA = (2E,5Z)-tetradecadienoyl-CoA [RHEA:47464]
  (2S,3S)-3-hydroxy-2-methylbutanoyl-CoA = (2E)-2-methylbut-2-enoyl-CoA + H2O [RHEA:31119]
  (3S)-hydroxyhexadecanedioyl-CoA + NAD(+) = 3-oxohexadecanedioyl-CoA + NADH + H(+) [RHEA:40267]
  (2E)-hexadecenedioyl-CoA + H2O = (3S)-hydroxyhexadecanedioyl-CoA [RHEA:40259]
Member. Genes: ENSCCRG00010015395.1 (A0A8C1JUS6)
  (3S)-hydroxyhexadecanoyl-CoA + NAD(+) = 3-oxohexadecanoyl-CoA + NADH + H(+) [RHEA:31159]
  (3S)-hydroxydecanoyl-CoA + NAD(+) = 3-oxodecanoyl-CoA + NADH + H(+) [RHEA:31187]
  (3S)-hydroxyhexadecanoyl-CoA = (2E)-hexadecenoyl-CoA + H2O [RHEA:31163]
Member. Genes: LOC109051144 (A0A8C1IB88), LOC109051291 (A0A8C1JA18), ENSCCRG00010014503.1 (A0A8C1QEG1)
  4,8-dimethylnonanoyl-CoA + (R)-carnitine = O-4,8-dimethylnonanoyl-(R)-carnitine + CoA [RHEA:44860]
Member. Genes: ENSCCRG00010052880.1 (A0A8C1RVM8)
  (3E,5Z,8Z,11Z,14Z)-eicosapentaenoyl-CoA = (2E,4E,8Z,11Z,14Z)-eicosapentaenoyl-CoA [RHEA:45224]
  (3E,5Z)-octadienoyl-CoA = (2E,4E)-octadienoyl-CoA [RHEA:45244]
Other members. Genes: ENSCCRG00010000507.1 (A0A8C1FYG5), LOC109051144 (A0A8C1GRP3), LOC109051291 (A0A8C1J8P7), ENSCCRG00010014765.1 (A0A8C1JTQ1), ENSCCRG00010027909.1 (A0A8C1LUF1), ENSCCRG00010040777.1 (A0A8C1NNN1)
